Organism: Bradyrhizobium archetypum. Proteins placed by automatic annotation (unreviewed entries).

Sub-pathway: dimethylallyl diphosphate from (2E)-4-hydroxy-3-methylbutenyl diphosphate
Step 1 of 1: 4-hydroxy-3-methylbut-2-enyl diphosphate reductase (EC 1.17.7.4). Genes: ispH (HCN50_04860, A0A7Y4H0X6), ispH (HCN50_21885, A0A7Y4H736)
  isopentenyl diphosphate + 2 oxidized [2Fe-2S]-[ferredoxin] + H2O = (2E)-4-hydroxy-3-methylbut-2-enyl diphosphate + 2 reduced [2Fe-2S]-[ferredoxin] + 2 H(+) [RHEA:24488]
  dimethylallyl diphosphate + 2 oxidized [2Fe-2S]-[ferredoxin] + H2O = (2E)-4-hydroxy-3-methylbut-2-enyl diphosphate + 2 reduced [2Fe-2S]-[ferredoxin] + 2 H(+) [RHEA:24825]

Pathway: dimethylallyl diphosphate biosynthesis (isoprenoid biosynthesis) in Bradyrhizobium archetypum.
